Organism: Neoaquamicrobium microcysteis. Proteins placed by automatic annotation (unreviewed entries).

Sub-pathway: dimethylallyl diphosphate from (2E)-4-hydroxy-3-methylbutenyl diphosphate
Step 1 of 1: 4-hydroxy-3-methylbut-2-enyl diphosphate reductase (EC 1.17.7.4). Genes: ispH (FY036_12285, A0A5D4GVD9)
  isopentenyl diphosphate + 2 oxidized [2Fe-2S]-[ferredoxin] + H2O = (2E)-4-hydroxy-3-methylbut-2-enyl diphosphate + 2 reduced [2Fe-2S]-[ferredoxin] + 2 H(+) [RHEA:24488]
  dimethylallyl diphosphate + 2 oxidized [2Fe-2S]-[ferredoxin] + H2O = (2E)-4-hydroxy-3-methylbut-2-enyl diphosphate + 2 reduced [2Fe-2S]-[ferredoxin] + 2 H(+) [RHEA:24825]

Pathway: dimethylallyl diphosphate biosynthesis (isoprenoid biosynthesis) in Neoaquamicrobium microcysteis.
